Saa1
Organism: Mus musculus (translated from human by orthology)
Evidence: text mining, prediction, high-throughput screens or automatic expansion of pathway diagrams; not curated as such by hand
Identifier: P05366
Protein name: Serum amyloid A-1 protein

Text-mined or predicted regulation:
1. Cebpg (CCAAT/enhancer-binding protein gamma) induces transcription of Saa1 [ExTRI; PMID 12410800, 7706280]
2. Tfcp2 (Alpha-globin transcription factor CP2) induces transcription of Saa1 [GEREDB; PMID 10455131, 10899169]
3. Ahr represses transcription of Saa1 [GEREDB; PMID 19333233]
4. Atf5 (Cyclic AMP-dependent transcription factor ATF-5) induces transcription of Saa1 [ExTRI; PMID 24379400]
5. Cebpd (CCAAT/enhancer-binding protein delta) induces transcription of Saa1 [ExTRI; PMID 8196668]
6. Creb1 (Cyclic AMP-responsive element-binding protein 1) represses transcription of Saa1 [GEREDB; PMID 20444945]
7. Nr5a2 represses transcription of Saa1 [GEREDB; PMID 16943422]
8. Sp1 induces transcription of Saa1 [ExTRI; PMID 9933631]